A KEGG organism pathway
Organism: Pseudomonas coronafaciens pv. oryzae (Prokaryotes > Bacteria > other Gammaproteobacteria > Pseudomonas)
The steps and any description are KEGG's general ones. This genome's genes are matched to them by orthology.

Reactions
  UDP-glucose => UDP-glucuronate. UDP-glucose + H2O + 2 NAD+ <=> UDP-glucuronate + 2 NADH + 2 H+ (R00286, EC 1.1.1.22). Catalysed by UDPglucose 6-dehydrogenase: POR16_12530.
  L-Gulonate <=> L-Gulono-1,4-lactone. L-Gulono-1,4-lactone + H2O <=> L-Gulonate (R02933, EC 3.1.1.17). Catalysed by gluconolactonase: POR16_18460.
  D-Glucuronolactone <=> D-Glucarate. D-Glucuronolactone + NAD+ + 2 H2O <=> D-Glucarate + NADH + H+ (R02957, EC 1.2.1.3). Catalysed by aldehyde dehydrogenase (NAD+): POR16_07660, POR16_15555.
  D-Glucarate <=> 5-Dehydro-4-deoxy-D-glucarate. D-Glucarate <=> 5-Dehydro-4-deoxy-D-glucarate + H2O (R02752, EC 4.2.1.40). Catalysed by glucarate dehydratase: POR16_12600, gudD (POR16_13960).
  5-Dehydro-4-deoxy-D-glucarate <=> 2,5-Dioxopentanoate. 5-Dehydro-4-deoxy-D-glucarate <=> 2,5-Dioxopentanoate + H2O + CO2 (R02279, EC 4.2.1.41). Catalysed by 5-dehydro-4-deoxyglucarate dehydratase: kdgD (POR16_04155).
  2,5-Dioxopentanoate <=> 2-Oxoglutarate. 2,5-Dioxopentanoate + NADP+ + H2O <=> 2-Oxoglutarate + NADPH + H+ (R00264, EC 1.2.1.26, 1.2.1.3). Catalysed by aldehyde dehydrogenase (NAD+): POR16_07660, POR16_15555; 2,5-dioxopentanoate dehydrogenase: POR16_14120.
  D-Glucarate <=> 2-Dehydro-3-deoxy-D-glucarate. D-Glucarate <=> 2-Dehydro-3-deoxy-D-glucarate + H2O (R08056, EC 4.2.1.40). Catalysed by glucarate dehydratase: POR16_12600, gudD.
  D-Galacturonate => D-Galactaro-1,5-lactone. D-Galacturonate + NAD+ <=> D-Galactaro-1,5-lactone + NADH + H+ (R10841, EC 1.1.1.203). Catalysed by uronate dehydrogenase: POR16_19670.
  L-Arabinonate <=> 2-Dehydro-3-deoxy-L-arabinonate. L-Arabinonate <=> 2-Dehydro-3-deoxy-L-arabinonate + H2O (R02522, EC 4.2.1.25). Catalysed by L-arabonate dehydrase: POR16_16230.
  D-Galactarate <=> 5-Dehydro-4-deoxy-D-glucarate. D-Galactarate <=> 5-Dehydro-4-deoxy-D-glucarate + H2O (R05608, EC 4.2.1.42). Catalysed by galactarate dehydratase: garD (POR16_04165).

The pathway described above: Ascorbate and aldarate metabolism - Pseudomonas coronafaciens pv. oryzae
KEGG pathway pcof00053
Class: Metabolism > Carbohydrate metabolism
